L-proline biosynthesis in Syntrophotalea acetylenica

Class: Amino-acid biosynthesis. Proteins placed by automatic annotation (unreviewed entries).

Sub-pathway: L-glutamate 5-semialdehyde from L-glutamate
Step 1 of 2: glutamate 5-kinase (EC 2.7.2.11). Genes: proB (A7E75_08500, A0A1L3GGN2)
  L-glutamate + ATP = L-glutamyl 5-phosphate + ADP [RHEA:14877]
Step 2 of 2: glutamate-5-semialdehyde dehydrogenase (EC 1.2.1.41). Genes: proA (A7E75_08505, A0A1L3GGP7)
  L-glutamate 5-semialdehyde + phosphate + NADP(+) = L-glutamyl 5-phosphate + NADPH + H(+) [RHEA:19541]

Sub-pathway: L-proline from L-glutamate 5-semialdehyde
Step 1 of 1: pyrroline-5-carboxylate reductase (EC 1.5.1.2). Genes: proC (A7E75_07985, A0A1L3GK59)
  L-proline + NAD(+) = (S)-1-pyrroline-5-carboxylate + NADH + 2 H(+) [RHEA:14105]
  L-proline + NADP(+) = (S)-1-pyrroline-5-carboxylate + NADPH + 2 H(+) [RHEA:14109]
